Class I peroxisomal membrane protein import

Organism: Sus scrofa
Source: Reactome R-SSC-9603798; GO: protein import into peroxisome membrane (GO:0045046)

Inferred computationally, by protein orthology, from the curated human pathway; names of forms and residue numbers follow that pathway's proteins.

References, PMID: 21768384, 16280322, 12924628, 25517356, 25177298, 26392202, 26408931, 25903784, 28325759, 25062251, 25002403, 10430017, 16980692, 16895967, 26434995, 20554521, 28146471, 17069900, 18174172, 26572236, 16717127, 19114594, 15007061, 21102411

Part of: Protein localization

Steps in order:

(1) PEX19 binds class I peroxisomal membrane proteins
Inputs: PEX19 {S-farnesyl-L-cysteine at 296} + Class I Peroxisomal Membrane Proteins
Outputs: PEX19:class I PMP
Compartment: cytosol
Where:
  Class I Peroxisomal Membrane Proteins = any of ABCD1, ABCD2, ABCD3, ACBD5, ALDH3A2-2, ATAD1, FIS1, GDAP1, PEX12, PEX14, PEX16, PEX26, PXMP2, SLC25A17, PEX2
  PEX19:class I PMP = complex of PEX19 {S-farnesyl-L-cysteine at 296}, Class I Peroxisomal Membrane Proteins
References, PMID: 28281558, 16280322, 11402059, 11390669, 20531392, 15781447, 28325759, 11453642, 14709540, 18782765, 16791427, 10704444, 16980692, 9418908, 23460677, 11883941, 15713480, 11590176, 23628762, 17069900, 26777132, 12751901
Next: step 2

(2) PEX19:class I PMP binds PEX3
Inputs: PEX3 [peroxisomal membrane] + PEX19:class I PMP [cytosol]
Outputs: PEX3:PEX19:class I PMP [peroxisomal membrane]
Where:
  PEX3:PEX19:class I PMP = complex of PEX3, PEX19:class I PMP
References, PMID: 22624858, 16280322, 12924628, 25062251, 10430017, 16895967, 16980692, 20554521, 17069900, 18174172, 26777132, 15007061, 21102411
Next: step 3

(3) PEX3:PEX19:class I PMP dissociates
Inputs: PEX3:PEX19:class I PMP [peroxisomal membrane]
Outputs: PEX19 {S-farnesyl-L-cysteine at 296} [cytosol] + PEX3 [peroxisomal membrane] + Class I Peroxisomal Membrane Proteins [peroxisomal membrane]
References, PMID: 16280322, 25517356, 20531392, 17069900, 15007061

Genes (17): ABCD1, ABCD2, ABCD3, ACBD5, ALDH3A2, ATAD1, FIS1, GDAP1, PEX12, PEX14, PEX16, PEX19, PEX2, PEX26, PEX3, PXMP2, SLC25A17